One subsystem of EMBL GEMs Nesiotobacter exalbescens DSM 16456, a genome-scale metabolic model of Nesiotobacter exalbescens DSM 16456: 3 reactions and 4 genes.
The model file names no subsystems; reactions are grouped by the subsystem or pathway that their identifiers have in BiGG, VMH, KEGG or MetaCyc, so a group may be only a fragment of its pathway.

reaction | equation | compartment | EC | gene rule | PMID
D Fructose 1 phosphate D glyceraldehyde 3 phosphate lyase | D-Fructose 1-phosphate <-> Dihydroxyacetone phosphate + D-Glyceraldehyde | cytosol | 4.1.2.13 | WP_028481064.1 or WP_028482020.1 | -
Mannose 1 phosphate guanylyltransferase | GTP + H+ + D-Mannose 1-phosphate -> GDP-D-mannose + Diphosphate | cytosol | 2.7.7.13 | WP_028480613.1 | -
D sorbitol dehydrogenase  D fructose producing | NAD+ + D-Sorbitol -> D-Fructose + H+ + NADH | cytosol | 1.1.1.15 | WP_028481548.1 | -

Genes: WP_028481064.1, WP_028482020.1, WP_028480613.1, WP_028481548.1

Subsystem: Fructose and mannose metabolism